Nitrogen metabolism in Pseudomonas kurunegalensis
Subsystem of 485880.11 (emmamglass/ProbioticsAndWomensHealth), a genome-scale metabolic model of Pseudomonas kurunegalensis. It holds 9 reactions and 22 genes.
The model file names no subsystems; reactions are grouped by the subsystem or pathway that their identifiers have in BiGG, VMH, KEGG or MetaCyc, so a group may be only a fragment of its pathway.
Gene identifiers with a prefix, such as ppg:PputGB1_3542, appear to be sequence matches in KEGG and can belong to other species.

- Ethylnitronate + O2 + H+ + FMNH2 ⇌ H2O + FMN + Acetaldehyde + Nitrite in the cytosol. ethylnitronate:oxygen 2-oxidoreductase (nitrite-forming) (EC 1.13.12.16), encoded by ppg:PputGB1_3542 or ppun:PP4_04620.
- Nitrite + Cytochrome c2+ + H+ ⇌ Cytochrome c3+ + NO + H2O in the cytosol. Nitrite Reductase (No-Forming) (EC 1.7.2.1), encoded by ttr:Tter_2149 or bbet:F8237_02480 or sini:GT972_07880 or put:PT7_3282.
- 2 H2O + NH3 + 6 Cytochrome c3+ ⇌ 7 H+ + Nitrite + 6 Cytochrome c2+ in the cytosol. ammonia:ferricytochrome-c oxidoreductase (EC 1.7.2.2), encoded by cbra:A6J81_15195 or prag:EKN56_20175.
- Oxidized azurin + H2O + NO ⇌ Reduced azurin + H+ + Nitrite in the cytosol. Nitric-Oxide:Oxidized Azurin Oxidoreductase (EC 1.7.2.1), encoded by ttr:Tter_2149 or bbet:F8237_02480 or sini:GT972_07880 or put:PT7_3282.
- 3 NADH + 4 H+ + Nitrite → NH4OH + H2O + 3 NAD in the cytosol. ammonium-hydroxide:NADP+ oxidoreductase (EC 1.7.1.4), encoded by ppt:PPS_1354 or pgb:H744_2c2739 or aprs:BI364_15200 or ppf:Pput_4015.
- 7 H+ + Nitrite + 6 Reducedferredoxin ⇌ 2 H2O + NH3 + 6 Oxidizedferredoxin in the cytosol. Ferredoxin--Nitrite Reductase (EC 1.7.7.1), encoded by fmr:Fuma_05799.
- N2 + 16 H2O + 16 ATP + 8 Reducedferredoxin ⇌ H2 + 16 ADP + 16 Phosphate + 2 NH3 + 6 H+ + 8 Oxidizedferredoxin in the cytosol. reduced ferredoxin:dinitrogen oxidoreductase (ATP-hydrolysing) (EC 1.18.6.1), encoded by mka:MK1416 or capr:EQM14_11955 or tmb:Thimo_3245.
- R-CN + 2 H2O ⇌ NH3 + Carboxylic acid in the cytosol. Nitrile aminohydrolase (EC 3.5.5.1, 3.5.5.2, 3.5.5.5), encoded by ppse:BN5_4427 or dar:Daro_3329.
- Carbamate + ATP ⇌ ADP + Carbamoylphosphate in the cytosol. ATP:carbamate phosphotransferase (EC 2.7.2.2), encoded by ppg:PputGB1_0998 or pmos:O165_019760 or ppg:PputGB1_4725 or haxi:HAALTHF_04080n.

Genes: ttr:Tter_2149, bbet:F8237_02480, sini:GT972_07880, put:PT7_3282, ppg:PputGB1_3542, ppun:PP4_04620, cbra:A6J81_15195, prag:EKN56_20175, ppse:BN5_4427, dar:Daro_3329, ppt:PPS_1354, pgb:H744_2c2739, aprs:BI364_15200, ppf:Pput_4015, mka:MK1416, capr:EQM14_11955, tmb:Thimo_3245, ppg:PputGB1_0998, pmos:O165_019760, ppg:PputGB1_4725, haxi:HAALTHF_04080n, fmr:Fuma_05799